Folate transport and metabolism - Epinephelus fuscoguttatus (brown-marbled grouper)
KEGG pathway efo04981
Organism: Epinephelus fuscoguttatus (brown-marbled grouper) (Eukaryotes > Animals > Fishes > other Teleostei)
The steps and any description are KEGG's general ones. This genome's genes are matched to them by orthology.
Class: Organismal Systems > Digestive system

## Genes
  zgc:153031 (125886999): dihydrofolate reductase [K00287; EC 1.5.1.3]
  dhfr (125890976): dihydrofolate reductase [K00287; EC 1.5.1.3]
  mthfd1b (125900454): methylenetetrahydrofolate dehydrogenase (NADP+) / methenyltetrahydrofolate cyclohydrolase / formyltetrahydrofolate synthetase [K00288; EC 1.5.1.5, 3.5.4.9, 6.3.4.3]
  125890425: betaine--homocysteine S-methyltransferase 1-like [K00544; EC 2.1.1.5]
  125890426: betaine--homocysteine S-methyltransferase 1-like [K00544; EC 2.1.1.5]
  125890449: betaine--homocysteine S-methyltransferase 1-like [K00544; EC 2.1.1.5]
  125890450: betaine--homocysteine S-methyltransferase 1 [K00544; EC 2.1.1.5]
  125906136: betaine--homocysteine S-methyltransferase 1-like [K00544; EC 2.1.1.5]
  zgc:172121 (125895698): homocysteine S-methyltransferase [K00547; EC 2.1.1.10]
  mtr (125880820): methionine synthase [K00548; EC 2.1.1.13]
  tyms (125881928): thymidylate synthase [K00560; EC 2.1.1.45]
  shmt1 (125879244): serine hydroxymethyltransferase, cytosolic [K00600; EC 2.1.2.1]
  125891958: glycine hydroxymethyltransferase [K00600; EC 2.1.2.1]
  shmt2 (125895395): serine hydroxymethyltransferase, mitochondrial [K00600; EC 2.1.2.1]
  fpgs (125906102): folylpolyglutamate synthase [K01930; EC 6.3.2.17]
  mthfs (125905908): 5-formyltetrahydrofolate cyclo-ligase [K01934; EC 6.3.3.2]
  abcc1 (125885350): ATP-binding cassette, subfamily C (CFTR/MRP), member 1 [K05665; EC 7.6.2.3]
  abcc6a (125885849): ATP-binding cassette, subfamily C (CFTR/MRP), member 1 [K05665; EC 7.6.2.3]
  125892951: ATP-binding cassette, subfamily C (CFTR/MRP), member 1 [K05665; EC 7.6.2.3]
  abcc2 (125903050): ATP-binding cassette, subfamily C (CFTR/MRP), member 2 [K05666]
  abcc3 (125880792): ATP-binding cassette, subfamily C (CFTR/MRP), member 3 [K05667]
  abcc5 (125888906): ATP-binding cassette, subfamily C (CFTR/MRP), member 5 [K05668]
  wu:fb13g09 (125894485): ATP-binding cassette, subfamily C (CFTR/MRP), member 5 [K05668]
  abcg2d (125883531): ATP-binding cassette, subfamily G (WHITE), member 2 [K05681]
  abcg2a (125883908): ATP-binding cassette, subfamily G (WHITE), member 2 [K05681]
  abcg2b (125886647): ATP-binding cassette, subfamily G (WHITE), member 2 [K05681]
  slc22a6l (125898910): MFS transporter, OCT family, solute carrier family 22 (organic anion transporter), member 6 [K08203]
  rtbdn (125879136): retbindin [K13649]
  folr (125889332): folate receptor [K13649]
  slco2b1 (125898746): solute carrier organic anion transporter family, member 2B [K14352]
  slc19a1 (125884729): solute carrier family 19 (folate transporter), member 1 [K14609]
  slc46a1 (125889504): MFS transporter, PCFT/HCP family, solute carrier family 46 (folate transporter), member 1 [K14613]
  mthfr (125891990): methylenetetrahydrofolate reductase (NADPH) [K25004; EC 1.5.1.53]
